Organism: Mus musculus (translated from human by orthology)

Regulation collected from pathway and interaction resources:
Gm49486 activates [this gene product] [Lit-BM-17, SIGNOR; PMID 11802773]
Prkca acts on [this gene product] [HPRD, PhosphoSite, iPTMnet, phosphoELM; PMID 9223293]
Signalling regulators without a cited paper, each activates [this gene product]: Cdkl3 [Wang]
Ar (Androgen receptor) regulates transcription of [this gene product] [HTRIdb; PMID 20610535]

Target: Bnc1
Identifier: F8VPY0